L-leucine degradation I in Pelvetia canaliculata
Subsystem of phaeogem Pelvetia canaliculata, a genome-scale metabolic model of Pelvetia canaliculata. It holds 5 reactions and 30 genes.

- L-leucine + 2-oxoglutarate ⇌ L-glutamate + 4-methyl-2-oxopentanoate in the cytosol. L-Leucine:2-oxoglutarate aminotransferase, encoded by (P_canaliculata_contig186_9376_1) or (P_canaliculata_contig2451_11720_1 and P_canaliculata_contig162_7649_1) or (P_canaliculata_contig5083_17836_1) or (P_canaliculata_contig123284_3056_1) or (P_canaliculata_contig5_17668_1 and P_canaliculata_contig26_12260_1) or (P_canaliculata_contig5083_17835_1) or (P_canaliculata_contig5083_17835_1 and P_canaliculata_contig5083_17836_1) or (P_canaliculata_contig162_7649_1) or (P_canaliculata_contig2451_11720_1) or (P_canaliculata_contig12422_3167_1).
- (S)-3-hydroxy-3-methylglutaryl-CoA → acetoacetate + acetyl-CoA in the cytosol. (S)-3-Hydroxy-3-methylglutaryl-CoA acetoacetate-lyase, encoded by (P_canaliculata_contig4834_17418_1 and P_canaliculata_contig17_8530_1) or (P_canaliculata_contig133_4247_1) or (P_canaliculata_contig4834_17418_1) or (P_canaliculata_contig12_2582_1).
- (S)-3-hydroxy-3-methylglutaryl-CoA ⇌ H2O + 3-methylglutaconyl-CoA in the cytosol. (S)-3-Hydroxy-3-methylglutaryl-CoA hydro-lyase, encoded by (P_canaliculata_contig47748_17339_1) or (P_canaliculata_contig9966_24081_1) or (P_canaliculata_contig9966_24081_1 and P_canaliculata_contig116194_2095_1).
- 3-methylbutanoyl-CoA + an oxidized electron-transfer flavoprotein + H+ → 3-methylcrotonyl-CoA + a reduced electron-transfer flavoprotein in the cytosol. 3-methylbutanoyl-CoA:(acceptor) oxidoreductase, encoded by (P_canaliculata_contig39099_15581_1 and P_canaliculata_contig39099_15582_1) or (P_canaliculata_contig39099_15581_1) or (P_canaliculata_contig39099_15582_1).
- 3-methylcrotonyl-CoA + hydrogencarbonate + ATP → 3-methylglutaconyl-CoA + ADP + phosphate + H+ in the cytosol. 3-Methylcrotonoyl-CoA:carbon-dioxide ligase (ADP-forming), encoded by (P_canaliculata_contig11909_2455_1) or (P_canaliculata_contig7831_21523_1) or (P_canaliculata_contig26280_12352_1) or (P_canaliculata_contig9454_23474_1) or (P_canaliculata_contig134341_4410_1) or (P_canaliculata_contig7357_20929_1) or (P_canaliculata_contig25159_11999_1) or (P_canaliculata_contig1006_135_1) or (P_canaliculata_contig146229_5861_1 and P_canaliculata_contig11909_2455_1) or (P_canaliculata_contig26280_12352_1 and P_canaliculata_contig25159_11999_1) or (P_canaliculata_contig26280_12352_1 and P_canaliculata_contig281_12947_1 and P_canaliculata_contig25159_11999_1) or (P_canaliculata_contig4834_17418_1 and P_canaliculata_contig17_8530_1) or (P_canaliculata_contig19790_9919_1) or (P_canaliculata_contig142078_5402_1).

Genes: P_canaliculata_contig186_9376_1, P_canaliculata_contig2451_11720_1, P_canaliculata_contig162_7649_1, P_canaliculata_contig5083_17836_1, P_canaliculata_contig123284_3056_1, P_canaliculata_contig5_17668_1, P_canaliculata_contig26_12260_1, P_canaliculata_contig5083_17835_1, P_canaliculata_contig12422_3167_1, P_canaliculata_contig4834_17418_1, P_canaliculata_contig17_8530_1, P_canaliculata_contig133_4247_1, P_canaliculata_contig12_2582_1, P_canaliculata_contig11909_2455_1, P_canaliculata_contig7831_21523_1, P_canaliculata_contig26280_12352_1, P_canaliculata_contig9454_23474_1, P_canaliculata_contig134341_4410_1, P_canaliculata_contig7357_20929_1, P_canaliculata_contig25159_11999_1, P_canaliculata_contig1006_135_1, P_canaliculata_contig146229_5861_1, P_canaliculata_contig281_12947_1, P_canaliculata_contig19790_9919_1, P_canaliculata_contig142078_5402_1, P_canaliculata_contig47748_17339_1, P_canaliculata_contig9966_24081_1, P_canaliculata_contig116194_2095_1, P_canaliculata_contig39099_15581_1, P_canaliculata_contig39099_15582_1